Propanoate degradation in Agaricicola taiwanensis

Class: Organic acid metabolism. Proteins placed by automatic annotation (unreviewed entries).

Member: aconitate hydratase (EC 4.2.1.3); 2-methylcitrate dehydratase (EC 4.2.1.79). Genes: prpD (GCM10007276_29520, A0A8J3DZ32)
  citrate = D-threo-isocitrate [RHEA:10336]
  (2S,3S)-2-methylcitrate = 2-methyl-cis-aconitate + H2O [RHEA:17725]
Member: 2-methylcitrate dehydratase (EC 4.2.1.79). Genes: prpD (GCM10007276_32110, A0A8J2YLV9)
  (2S,3S)-2-methylcitrate = 2-methyl-cis-aconitate + H2O [RHEA:17725]
